One subsystem of Gut microbiome atlas model msp_1251, a genome-scale metabolic model of unclassified Oscillibacter (metagenomic species pangenome msp_1251): 3 reactions.
The model file names no subsystems; reactions are grouped by the subsystem or pathway that their identifiers have in BiGG, VMH, KEGG or MetaCyc, so a group may be only a fragment of its pathway.

- H2O + trans-2-Enoyl-OPC8-CoA -> 3-Hydroxy-OPC8-CoA in the cytosol. rxn07679 (EC 4.2.1.17, 4.2.1.74), no gene assigned.
- H2O + trans-2-Enoyl-OPC6-CoA -> 3-Hydroxy-OPC6-CoA in the cytosol. rxn07683 (EC 4.2.1.17, 4.2.1.74), no gene assigned.
- H2O + trans-2-Enoyl-OPC4-CoA -> 3-Hydroxy-OPC4-CoA in the cytosol. rxn07687 (EC 4.2.1.17, 4.2.1.74), no gene assigned.

Subsystem: alpha-Linolenic acid metabolism